AGORA2 Prevotella buccae D17: NAD metabolism
Organism: Prevotella buccae D17
19 reactions and 26 genes.
Reactions are grouped by the subsystem they have in other AGORA2 strains.

- L-aspartate + H2O + O2 → Hydrogen peroxide + Ammonium + Oxaloacetate in the cytoplasm. L-aspartate oxidase (EC 1.4.3.16), encoded by WP_004340111.1 or HMPREF0649_RS00535.
- L-aspartate + Fumarate → H+ + Iminoaspartate + Succinate in the cytoplasm. L-aspartate oxidase (EC 1.4.3.16), no gene assigned.
- Dihydroxyacetone phosphate + Iminoaspartate → 2 H2O + phosphate + quinolinate(2-) in the cytoplasm. quinolinate synthase (EC 4.1.99.-), encoded by 575611.3.1411.peg.
- 2 H+ + 5-Phospho-alpha-D-ribose 1-diphosphate + quinolinate(2-) → CO2 + Nicotinate D-ribonucleotide + Diphosphate in the cytoplasm. Nicotinate-Nucleotide Diphosphorylase (Carboxylating) (EC 2.4.2.19), encoded by 575611.3.1272.peg.
- ATP + H+ + Nicotinate D-ribonucleotide → Deamino-NAD+ + Diphosphate in the cytoplasm. Nicotinate-Nucleotide Adenylyltransferase (EC 2.7.7.1, 2.7.7.18), encoded by 575611.3.1007.peg.
- ATP + Deamino-NAD+ + Ammonium → AMP + H+ + NAD+ + Diphosphate in the cytoplasm. NAD synthase (nh3) (EC 6.3.1.5, 6.3.5.1), encoded by 575611.3.1266.peg.
- ATP + Deamino-NAD+ + L-glutamine + H2O → AMP + L-glutamate + H+ + NAD+ + Diphosphate in the cytoplasm. NAD Synthase (Glutamine-Hydrolysing) (EC 6.3.5.1), encoded by HMPREF0649_RS06295 or WP_004341153.1.
- 5,6-Dimethylbenzimidazole + Nicotinate D-ribonucleotide → N1-(5-Phospho-alpha-D-ribosyl)-5,6-dimethylbenzimidazole + H+ + Nicotinate in the cytoplasm. Nicotinate-nucleotide dimethylbenzimidazole phosphoribosyltransferase (EC 2.4.2.21), encoded by WP_004340566.1 or HMPREF0649_RS02015.
- H+ + Nicotinate + 5-Phospho-alpha-D-ribose 1-diphosphate → Nicotinate D-ribonucleotide + Diphosphate in the cytoplasm. NAPRTase (EC 2.4.2.11), encoded by WP_004341969.1 or HMPREF0649_RS06760.
- H2O + Nicotinate D-ribonucleotide → Nicotinate D-ribonucleoside + phosphate in the cytoplasm. Nicotinate D-Ribonucleotide Phosphohydrolase (EC 3.1.3.-, 3.1.3.5), encoded by HMPREF0649_RS02690 or WP_004342752.1 or HMPREF0649_RS05720 or HMPREF0649_RS05725.
- ATP + Nicotinate D-ribonucleoside → ADP + H+ + Nicotinate D-ribonucleotide in the cytoplasm. Nicotinate D-Ribonucleoside Kinase (EC 2.7.1.173), no gene assigned.
- H+ + Nicotinate + alpha-D-Ribose 1-phosphate ⇌ Nicotinate D-ribonucleoside + phosphate in the cytoplasm. nucleotide phosphatase (EC 2.4.2.1), encoded by HMPREF0649_RS01815 or HMPREF0649_RS06715 or WP_004345752.1.
- L-aspartate + O2 → Hydrogen peroxide + H+ + Iminoaspartate in the cytoplasm. L-aspartate oxidase (EC 1.4.3.16), encoded by 575611.3.340.peg.
- ATP + NAD+ → ADP + H+ + NADP+ in the cytoplasm. NAD Kinase (EC 2.7.1.23), encoded by WP_004341023.1 or HMPREF0649_RS03285.
- dTTP + NAD+ → dTDP + H+ + NADP+ in the cytoplasm. NAD kinase (dTTP) (EC 2.7.1.23), encoded by WP_004341023.1 or HMPREF0649_RS03285.
- ATP + H+ + NMN → NAD+ + Diphosphate in the cytoplasm. nicotinamide-nucleotide adenylyltransferase (EC 2.7.7.1, 2.7.7.18), encoded by WP_004341532.1 or HMPREF0649_RS04735.
- ADP + H+ + NMN → ATP + N-Ribosylnicotinamide in the cytoplasm. NMN phosphatase (EC 3.1.3.2), encoded by HMPREF0649_RS04195.
- phosphate + N-Ribosylnicotinamide ⇌ H+ + Nicotinamide + alpha-D-Ribose 1-phosphate in the cytoplasm. Purine-Nucleoside Phosphorylase (EC 2.4.2.-, 2.4.2.1), encoded by HMPREF0649_RS01815 or HMPREF0649_RS06715 or WP_004345752.1.
- H2O + Nicotinamide → Nicotinate + Ammonium in the cytoplasm. nicotinamidase (EC 3.5.1.19), encoded by HMPREF0649_RS03250.

Genes: WP_004340111.1, HMPREF0649_RS00535, 575611.3.340.peg, WP_004341023.1, HMPREF0649_RS03285, 575611.3.1266.peg, HMPREF0649_RS06295, WP_004341153.1, WP_004341969.1, HMPREF0649_RS06760, WP_004341532.1, HMPREF0649_RS04735, HMPREF0649_RS04195, HMPREF0649_RS03250, 575611.3.1007.peg, WP_004340566.1, HMPREF0649_RS02015, 575611.3.1272.peg, HMPREF0649_RS01815, HMPREF0649_RS06715, WP_004345752.1, HMPREF0649_RS02690, WP_004342752.1, HMPREF0649_RS05720, HMPREF0649_RS05725, 575611.3.1411.peg